Organism: Streptomyces mesophilus. Proteins placed by automatic annotation (unreviewed entries).

Sub-pathway: (S)-tetrahydrodipicolinate from L-aspartate
Step 1 of 4: aspartate kinase (EC 2.7.2.4). Genes: G6045_33290 (A0A6G4XSF2)
  L-aspartate + ATP = 4-phospho-L-aspartate + ADP [RHEA:23776]
Step 2 of 4: aspartate-semialdehyde dehydrogenase (EC 1.2.1.11). Genes: asd (G6045_11965, A0A6G4XFP9), asd (G6045_33285, A0A6G4XUX1)
  L-aspartate 4-semialdehyde + phosphate + NADP(+) = 4-phospho-L-aspartate + NADPH + H(+) [RHEA:24284]
Step 3 of 4: 4-hydroxy-tetrahydrodipicolinate synthase (EC 4.3.3.7). Genes: dapA (G6045_20690, A0A6G4XN72), dapA (G6045_26005, A0A6G4XPG1)
  L-aspartate 4-semialdehyde + pyruvate = (2S,4S)-4-hydroxy-2,3,4,5-tetrahydrodipicolinate + H2O + H(+) [RHEA:34171]
Step 4 of 4: 4-hydroxy-tetrahydrodipicolinate reductase (EC 1.17.1.8). Genes: dapB (G6045_20670, A0A6G4XML1)
  (S)-2,3,4,5-tetrahydrodipicolinate + NAD(+) + H2O = (2S,4S)-4-hydroxy-2,3,4,5-tetrahydrodipicolinate + NADH + H(+) [RHEA:35323]
  (S)-2,3,4,5-tetrahydrodipicolinate + NADP(+) + H2O = (2S,4S)-4-hydroxy-2,3,4,5-tetrahydrodipicolinate + NADPH + H(+) [RHEA:35331]

Sub-pathway: LL-2,6-diaminopimelate from (S)-tetrahydrodipicolinate (succinylase route)
Step 1 of 3: 2,3,4,5-tetrahydropyridine-2,6-dicarboxylate N-succinyltransferase (EC 2.3.1.117). Genes: dapD (G6045_25960, A0A6G4XPC6)
  (S)-2,3,4,5-tetrahydrodipicolinate + succinyl-CoA + H2O = (S)-2-succinylamino-6-oxoheptanedioate + CoA [RHEA:17325]

Sub-pathway: DL-2,6-diaminopimelate from LL-2,6-diaminopimelate
Step 1 of 1: diaminopimelate epimerase (EC 5.1.1.7). Genes: dapF (G6045_20220, A0A6G4XK78)
  (2S,6S)-2,6-diaminopimelate = meso-2,6-diaminopimelate [RHEA:15393]

Sub-pathway: L-lysine from DL-2,6-diaminopimelate
Step 1 of 1: diaminopimelate decarboxylase (EC 4.1.1.20). Genes: lysA (G6045_12480, A0A6G4XH14)
  meso-2,6-diaminopimelate + H(+) = L-lysine + CO2 [RHEA:15101]

Pathway: L-lysine biosynthesis via DAP pathway (amino-acid biosynthesis) in Streptomyces mesophilus.
